Pathway: Carbon fixation in photosynthetic organisms - Silvanigrella aquatica
KEGG pathway saqi00710
Organism: Silvanigrella aquatica (Prokaryotes > Bacteria > Bdellovibrionota > Silvanigrella)
Derived from the reference map by orthology, which does not show that the pathway is active here.
Class: Metabolism > Energy metabolism

## CAM (Crassulacean acid metabolism), light (module M00169, complete in this genome)
Step 1: (S)-Malate <=> Pyruvate + CO2. (S)-Malate + NADP+ <=> Pyruvate + CO2 + NADPH + H+ (R00216, EC 1.1.1.40). Catalysed by malate dehydrogenase (oxaloacetate-decarboxylating)(NADP+): AXG55_00900.
Step 2: Pyruvate => Phosphoenolpyruvate. ATP + Pyruvate + Orthophosphate <=> AMP + Phosphoenolpyruvate + Diphosphate (R00206, EC 2.7.9.1). Catalysed by pyruvate, orthophosphate dikinase: AXG55_04675.

## Reductive pentose phosphate cycle (Calvin cycle) (module M00165, partly present)
Step 1: CO2 + D-Ribulose 1,5-bisphosphate => 3-Phospho-D-glycerate. Reaction R00024. No gene is listed for this step.
Step 2: 3-Phospho-D-glycerate => 3-Phospho-D-glyceroyl phosphate. ATP + 3-Phospho-D-glycerate <=> ADP + 3-Phospho-D-glyceroyl phosphate (R01512, EC 2.7.2.3). Catalysed by phosphoglycerate kinase: AXG55_09535.
Step 3: 3-Phospho-D-glyceroyl phosphate => D-Glyceraldehyde 3-phosphate. D-Glyceraldehyde 3-phosphate + Orthophosphate + NAD+ <=> 3-Phospho-D-glyceroyl phosphate + NADH + H+ (R01061, EC 1.2.1.12). Catalysed by glyceraldehyde 3-phosphate dehydrogenase (phosphorylating): AXG55_06130.
Step 4: D-Glyceraldehyde 3-phosphate <=> Glycerone phosphate (R01015, EC 5.3.1.1). Catalysed by triosephosphate isomerase (TIM): AXG55_09530.
Step 5: D-Glyceraldehyde 3-phosphate + Glycerone phosphate => D-Fructose 1,6-bisphosphate. D-Fructose 1,6-bisphosphate <=> Glycerone phosphate + D-Glyceraldehyde 3-phosphate (R01068, EC 4.1.2.13). Catalysed by fructose-bisphosphate aldolase, class II: AXG55_10590.
Step 6: D-Fructose 1,6-bisphosphate => D-Fructose 6-phosphate. Reaction R00762. No gene is listed for this step.
Step 7: D-Fructose 6-phosphate + D-Glyceraldehyde 3-phosphate <=> D-Erythrose 4-phosphate + D-Xylulose 5-phosphate (R01067, EC 2.2.1.1). Catalysed by transketolase: AXG55_07890.
Step 8: D-Erythrose 4-phosphate + Glycerone phosphate => Sedoheptulose 1,7-bisphosphate. Sedoheptulose 1,7-bisphosphate <=> Glycerone phosphate + D-Erythrose 4-phosphate (R01829, EC 4.1.2.13). Catalysed by fructose-bisphosphate aldolase, class II: AXG55_10590.
Step 9: From the product of step 7: D-Erythrose 4-phosphate + D-Fructose 6-phosphate => Sedoheptulose 7-phosphate + D-Glyceraldehyde 3-phosphate. Sedoheptulose 7-phosphate + D-Glyceraldehyde 3-phosphate <=> D-Erythrose 4-phosphate + D-Fructose 6-phosphate (R08575, EC 2.2.1.2). Catalysed by transaldolase: AXG55_00035.
Step 10: From the product of step 8: Sedoheptulose 1,7-bisphosphate => Sedoheptulose 7-phosphate. Reaction R01845. No gene is listed for this step.
Step 11: Sedoheptulose 7-phosphate + D-Glyceraldehyde 3-phosphate <=> D-Ribose 5-phosphate + D-Xylulose 5-phosphate (R01641, EC 2.2.1.1). Catalysed by transketolase: AXG55_07890.
Step 12: D-Ribose 5-phosphate <=> D-Ribulose 5-phosphate (R01056, EC 5.3.1.6). Catalysed by ribose 5-phosphate isomerase B: AXG55_03285.
Step 13: From the product of step 11: D-Xylulose 5-phosphate => D-Ribulose 5-phosphate. D-Ribulose 5-phosphate <=> D-Xylulose 5-phosphate (R01529, EC 5.1.3.1). Catalysed by ribulose-phosphate 3-epimerase: AXG55_14325.
Step 14: D-Ribulose 5-phosphate => D-Ribulose 1,5-bisphosphate. Reaction R01523. No gene is listed for this step.

## Further reactions
Oxaloacetate => (S)-Malate. (S)-Malate + NAD+ <=> Oxaloacetate + NADH + H+ (R00342, EC 1.1.1.37). Catalysed by malate dehydrogenase: AXG55_05235.
Oxaloacetate => Phosphoenolpyruvate. ATP + Oxaloacetate <=> ADP + Phosphoenolpyruvate + CO2 (R00341, EC 4.1.1.49). Catalysed by phosphoenolpyruvate carboxykinase (ATP): AXG55_11220.

## Modules complete in this genome
CAM (Crassulacean acid metabolism), light (M00169)
